Pathway: Riboflavin metabolism - Halomonas piscis
KEGG pathway hpis00740
Organism: Halomonas piscis (Prokaryotes > Bacteria > other Gammaproteobacteria > Halomonas)
Derived from the reference map by orthology, which does not show that the pathway is active here.
Class: Metabolism > Metabolism of cofactors and vitamins

Riboflavin biosynthesis, plants and bacteria, GTP => riboflavin/FMN/FAD (module M00125, complete in this genome):
1. GTP => 2,5-Diamino-6-(5-phospho-D-ribosylamino)pyrimidin-4(3H)-one. GTP + 4 H2O <=> Formate + 2,5-Diamino-6-(5-phospho-D-ribosylamino)pyrimidin-4(3H)-one + 2 Orthophosphate (R00425, EC 3.5.4.25). Catalysed by GTP cyclohydrolase II: ribA (P1P91_01880); 3,4-dihydroxy 2-butanone 4-phosphate synthase / GTP cyclohydrolase II: ribBA (P1P91_06105).
2. 2,5-Diamino-6-(5-phospho-D-ribosylamino)pyrimidin-4(3H)-one => 5-Amino-6-(5'-phosphoribosylamino)uracil. 2,5-Diamino-6-(5-phospho-D-ribosylamino)pyrimidin-4(3H)-one + H2O <=> 5-Amino-6-(5'-phosphoribosylamino)uracil + Ammonia (R03459, EC 3.5.4.26). Catalysed by diaminohydroxyphosphoribosylaminopyrimidine deaminase / 5-amino-6-(5-phosphoribosylamino)uracil reductase: ribD (P1P91_06100).
3. 5-Amino-6-(5'-phosphoribosylamino)uracil => 5-Amino-6-(5'-phospho-D-ribitylamino)uracil. 5-Amino-6-(5'-phospho-D-ribitylamino)uracil + NADP+ <=> 5-Amino-6-(5'-phosphoribosylamino)uracil + NADPH + H+ (R03458, EC 1.1.1.193). Catalysed by diaminohydroxyphosphoribosylaminopyrimidine deaminase / 5-amino-6-(5-phosphoribosylamino)uracil reductase: ribD.
4. 5-Amino-6-(5'-phospho-D-ribitylamino)uracil => 5-Amino-6-(1-D-ribitylamino)uracil. 5-Amino-6-(5'-phospho-D-ribitylamino)uracil + H2O <=> 5-Amino-6-(1-D-ribitylamino)uracil + Orthophosphate (R07280, EC 3.1.3.104). Catalysed by FMN hydrolase / 5-amino-6-(5-phospho-D-ribitylamino)uracil phosphatase: P1P91_01600.
5. New starting compound: D-Ribulose 5-phosphate => L-3,4-Dihydroxybutan-2-one 4-phosphate. D-Ribulose 5-phosphate <=> L-3,4-Dihydroxybutan-2-one 4-phosphate + Formate (R07281, EC 4.1.99.12). Catalysed by 3,4-dihydroxy 2-butanone 4-phosphate synthase / GTP cyclohydrolase II: ribBA.
6. 5-Amino-6-(1-D-ribitylamino)uracil + L-3,4-Dihydroxybutan-2-one 4-phosphate => 6,7-Dimethyl-8-(D-ribityl)lumazine. 5-Amino-6-(1-D-ribitylamino)uracil + L-3,4-Dihydroxybutan-2-one 4-phosphate <=> 6,7-Dimethyl-8-(D-ribityl)lumazine + 2 H2O + Orthophosphate (R04457, EC 2.5.1.78). Catalysed by 6,7-dimethyl-8-ribityllumazine synthase: ribE (P1P91_06110).
7. 6,7-Dimethyl-8-(D-ribityl)lumazine => Riboflavin. 2 6,7-Dimethyl-8-(D-ribityl)lumazine <=> Riboflavin + 5-Amino-6-(1-D-ribitylamino)uracil (R00066, EC 2.5.1.9). Catalysed by riboflavin synthase: P1P91_07645.
8. Riboflavin => FMN. ATP + Riboflavin <=> ADP + FMN (R00549, EC 2.7.1.26). Catalysed by riboflavin kinase / FMN adenylyltransferase: ribF (P1P91_02610).
9. FMN => FAD. ATP + FMN <=> Diphosphate + FAD (R00161, EC 2.7.7.2). Catalysed by riboflavin kinase / FMN adenylyltransferase: ribF.

Further reactions:
* FMN => Riboflavin. FMN + H2O <=> Riboflavin + Orthophosphate (R00548, EC 3.1.3.102). Catalysed by FMN hydrolase / 5-amino-6-(5-phospho-D-ribitylamino)uracil phosphatase: P1P91_01600.
* Riboflavin => Reduced riboflavin. Reduced riboflavin + NADP+ <=> Riboflavin + NADPH + H+ (R05707, EC 1.5.1.41). Catalysed by NAD(P)H-flavin reductase: P1P91_03635.
* FMN => Reduced FMN. Reduced FMN + NAD+ <=> FMN + NADH + H+ (R05705, EC 1.5.1.41). Catalysed by NAD(P)H-flavin reductase: P1P91_03635.
* Dimethylallyl phosphate + Reduced FMN => Prenylated FMNH2. Dimethylallyl phosphate + Reduced FMN <=> Prenylated FMNH2 + Orthophosphate (R11225, EC 2.5.1.129). Catalysed by flavin prenyltransferase: P1P91_09695.
* Riboflavin => Reduced riboflavin. Reduced riboflavin + NAD+ <=> Riboflavin + NADH + H+ (R09750, EC 1.5.1.41). Catalysed by NAD(P)H-flavin reductase: P1P91_03635.
* Dimethylallyl diphosphate => Dimethylallyl phosphate. Dimethylallyl diphosphate + H2O <=> Dimethylallyl phosphate + Orthophosphate (R12896, EC 3.6.1.-). Catalysed by ADP-ribose diphosphatase: P1P91_06455.
* Prenol => Dimethylallyl phosphate. Prenol + ATP <=> Dimethylallyl phosphate + ADP (R12897, EC 2.7.1.-). Catalysed by hydroxyethylthiazole kinase: thiM (P1P91_02400).

Modules complete in this genome:
* Riboflavin biosynthesis, plants and bacteria, GTP => riboflavin/FMN/FAD (M00125)
